XMP biosynthesis via salvage pathway in Stutzerimonas stutzeri ATCC 17588 = LMG 11199

Class: Purine metabolism. Proteins placed by automatic annotation (unreviewed entries).

Sub-pathway: XMP from xanthine
Step 1 of 1: xanthine phosphoribosyltransferase (EC 2.4.2.22). Genes: xpt (PSTAB_0524, A0A4P1SA16)
  XMP + diphosphate = xanthine + 5-phospho-alpha-D-ribose 1-diphosphate [RHEA:10800]
